Ubiquinone biosynthesis in Formicincola oecophyllae F3b2

Genome GCF_006542395.2 (Alphaproteobacteria); 4 of 9 orthologous groups present.

- UbiA, 4-hydroxybenzoate polyprenyltransferase (COG0382; EC 2.5.1.39): E3E12_RS00400 (WP_141442557.1, 308 aa)
- UbiH, 2-polyprenyl-6-methoxyphenol hydroxylase (COG0654; EC 1.14.13.240): E3E12_RS02350 (WP_141442894.1, 442 aa), E3E12_RS07560 (WP_240810488.1, 460 aa)
- AarF, Probable protein kinase of UbiI (COG0661): E3E12_RS06690 (WP_141443612.1, 472 aa)
- UbiG, 2-polyprenyl-6-hydroxyphenol methylase (COG2227; EC 2.1.1.222): E3E12_RS00590 (WP_141442586.1, 273 aa), E3E12_RS03350 (WP_141443039.1, 197 aa)
Not found in this genome: UbiC (COG3161), UbiD (COG0043), UbiX (COG0163), COQ7 (COG2941), COQ4 (COG5031)
